UDP-alpha-D-glucuronate biosynthesis in Nocardioides caeni

Class: Nucleotide-sugar biosynthesis. Proteins placed by automatic annotation (unreviewed entries).

Sub-pathway: UDP-alpha-D-glucuronate from UDP-alpha-D-glucose
Step 1 of 1: UDP-glucose 6-dehydrogenase (EC 1.1.1.22). Genes: E9934_16845 (A0A4S8N0F3)
  UDP-alpha-D-glucose + 2 NAD(+) + H2O = UDP-alpha-D-glucuronate + 2 NADH + 3 H(+) [RHEA:23596]
